Pedobacter sp. D749

Carbohydrate-active enzymes of this genome, by CAZy family (locus or protein name [GenBank protein]).
Taxonomy ID: 2856523
Lineage: cellular organisms; Bacteria; Pseudomonadati; FCB group; Bacteroidota/Chlorobiota group; Bacteroidota; Sphingobacteriia; Sphingobacteriales; Sphingobacteriaceae; Pedobacter; unclassified Pedobacter
Glycoside Hydrolases (GH) in 140 proteins; GlycosylTransferases (GT) in 71 proteins; Polysaccharide Lyases (PL) in 6 proteins; Carbohydrate Esterases (CE) in 18 proteins; Carbohydrate-Binding Modules (CBM) in 24 proteins

GH1
  KYH19_15845 [QXU40471.1]
GH2
  KYH19_13060 [QXU39952.1]
  KYH19_00875 [QXU42188.1]
  KYH19_06595 [QXU43250.1]
  KYH19_01490 [QXU42303.1]
  KYH19_08845 [QXU43672.1]
  KYH19_19685 [QXU41196.1]
  KYH19_03550 [QXU42686.1]
  KYH19_07405 [QXU44271.1]
  KYH19_10930 [QXU44069.1]
  KYH19_00900 [QXU44216.1]
GH2+CBMnc+CBM97
  KYH19_11000 [QXU44303.1]
GH3
  KYH19_14585 (BglX) [QXU40234.1]
  KYH19_12735 [QXU39890.1]
  KYH19_14880 [QXU40290.1]
  KYH19_01055 [QXU42222.1]
  KYH19_22745 [QXU41774.1]
  KYH19_12725 [QXU44317.1]
GH5
  KYH19_01485 [QXU42302.1]
GH5+CBM6
  KYH19_16555 [QXU40605.1]
GH9
  KYH19_15055 [QXU40321.1]
GH10
  KYH19_01965 [QXU42390.1]
  KYH19_01065 [QXU42224.1]
  KYH19_01060 [QXU42223.1]
GH11
  KYH19_19580 [QXU41178.1]
GH13
  KYH19_13255 [QXU39987.1]
  KYH19_23455 [QXU41900.1]
  KYH19_23440 [QXU41897.1]
GH13+GH77
  KYH19_14980 (TreY) [QXU40309.1]
GH15
  KYH19_03810 [QXU42737.1]
GH16
  KYH19_20365 [QXU41327.1]
  KYH19_17140 [QXU40713.1]
GH18
  KYH19_13845 [QXU40101.1]
  KYH19_17130 [QXU40711.1]
GH18+CE4+GT2
  KYH19_18055 [QXU40889.1]
GH20
  KYH19_13760 [QXU40085.1]
  KYH19_23560 [QXU41921.1]
  KYH19_10455 [QXU43977.1]
GH23
  KYH19_23760 [QXU41958.1]
GH23+CBM50+CBM50
  KYH19_22550 [QXU41740.1]
GH25
  KYH19_12320 [QXU39814.1]
GH28
  KYH19_13040 [QXU39948.1]
  KYH19_06290 [QXU43193.1]
  KYH19_21540 [QXU41554.1]
  KYH19_11010 [QXU44083.1]
  KYH19_06335 [QXU44261.1]
GH29
  KYH19_14885 [QXU40291.1]
  KYH19_17930 [QXU40866.1]
  KYH19_19695 [QXU41198.1]
  KYH19_03630 [QXU42702.1]
  KYH19_05355 [QXU43025.1]
  KYH19_11610 [QXU44196.1]
GH30
  KYH19_08350 [QXU43578.1]
  KYH19_08710 [QXU43646.1]
  KYH19_16560 [QXU40606.1]
  KYH19_18340 [QXU40940.1]
  KYH19_05580 [QXU43064.1]
GH31
  KYH19_00950 [QXU42202.1]
  KYH19_02050 [QXU42407.1]
GH32
  KYH19_03575 [QXU42691.1]
  KYH19_03585 [QXU42693.1]
GH32+CBM38+GH32
  KYH19_03580 [QXU42692.1]
GH33
  KYH19_10370 [QXU43960.1]
  KYH19_10915 [QXU44066.1]
GH35
  KYH19_05730 [QXU43092.1]
  KYH19_08355 [QXU44281.1]
GH36
  KYH19_05305 [QXU43015.1]
  KYH19_05300 [QXU43014.1]
  KYH19_10885 [QXU44060.1]
GH37
  KYH19_22855 (TreF) [QXU41792.1]
GH39
  KYH19_13035 [QXU39947.1]
GH43
  KYH19_14580 [QXU40233.1]
  KYH19_12370 [QXU39824.1]
  KYH19_05725 [QXU43091.1]
  KYH19_01475 [QXU42300.1]
  KYH19_01005 [QXU42212.1]
  KYH19_01480 [QXU42301.1]
  KYH19_01495 (fragment) [QXU42304.1]
  KYH19_10945 [QXU44302.1]
GH43+CBM32
  KYH19_00980 [QXU42208.1]
GH43+CBM6
  KYH19_00995 [QXU42210.1]
  KYH19_01050 [QXU42221.1]
  KYH19_00990 [QXU44217.1]
GH43+CBM91
  KYH19_01500 (fragment) [QXU42305.1]
  KYH19_01010 [QXU42213.1]
  KYH19_01975 [QXU42392.1]
GH43+GH43
  KYH19_05710 [QXU43088.1]
GH51
  KYH19_13080 [QXU39956.1]
  KYH19_13085 [QXU39957.1]
  KYH19_00115 [QXU42044.1]
GH65
  KYH19_23450 [QXU41899.1]
GH67
  KYH19_01045 [QXU42220.1]
GH73+CBM50
  KYH19_20780 [QXU41407.1]
  KYH19_20785 [QXU41408.1]
GH78
  KYH19_12125 [QXU39776.1]
  KYH19_02130 [QXU42422.1]
  KYH19_10925 [QXU44068.1]
GH88
  KYH19_08705 [QXU43645.1]
GH89
  KYH19_06295 [QXU43194.1]
GH92
  KYH19_06285 [QXU43192.1]
  KYH19_15660 [QXU40437.1]
  KYH19_15700 [QXU40445.1]
  KYH19_09110 [QXU43721.1]
  KYH19_19690 [QXU41197.1]
  KYH19_01255 [QXU42260.1]
  KYH19_01550 [QXU42315.1]
  KYH19_11420 [QXU44160.1]
GH95
  KYH19_05295 [QXU43013.1]
  KYH19_01030 [QXU42217.1]
  KYH19_11005 [QXU44082.1]
  KYH19_11425 [QXU44161.1]
GH97
  KYH19_01040 [QXU42219.1]
  KYH19_00985 [QXU42209.1]
GH105
  KYH19_13055 [QXU39951.1]
  KYH19_21545 [QXU41555.1]
  KYH19_05715 [QXU43089.1]
GH106
  KYH19_13045 [QXU39949.1]
  KYH19_07445 [QXU43408.1]
GH109
  KYH19_05650 [QXU43077.1]
GH115
  KYH19_01090 [QXU42229.1]
GH125
  KYH19_11440 [QXU44164.1]
GH127
  KYH19_07460 (fragment) [QXU43411.1]
GH130
  KYH19_07930 [QXU43499.1]
  KYH19_15750 [QXU40454.1]
GH138
  KYH19_11020 [QXU44085.1]
GH139
  KYH19_07470 [QXU43413.1]
GH140
  KYH19_10950 [QXU44072.1]
GH142
  KYH19_11015 [QXU44084.1]
GH143
  KYH19_10940 [QXU44071.1]
GH144
  KYH19_14570 [QXU40231.1]
GH146
  KYH19_13090 [QXU39958.1]
  KYH19_01035 [QXU42218.1]
  KYH19_00975 [QXU42207.1]
GH154
  KYH19_05720 [QXU43090.1]
GH171
  KYH19_13510 [QXU40036.1]
GH177
  KYH19_13240 [QXU39984.1]
GT1
  KYH19_13125 [QXU39964.1]
  KYH19_13120 [QXU39963.1]
  KYH19_22055 [QXU41651.1]
  KYH19_19900 (fragment) [QXU41237.1]
GT2
  KYH19_03480 [QXU42677.1]
  KYH19_22180 (fragment) [QXU41675.1]
  KYH19_06070 [QXU43155.1]
  KYH19_01680 [QXU42339.1]
  KYH19_09685 [QXU43831.1]
  KYH19_01770 [QXU42356.1]
  KYH19_22195 [QXU41678.1]
  KYH19_18840 [QXU41033.1]
  KYH19_17960 [QXU40872.1]
  KYH19_01705 [QXU42344.1]
  KYH19_01675 [QXU42338.1]
  KYH19_00105 [QXU42042.1]
  KYH19_22165 [QXU41672.1]
  KYH19_00390 [QXU42097.1]
  KYH19_01650 [QXU42333.1]
  KYH19_17190 [QXU40723.1]
  KYH19_22325 [QXU41704.1]
  KYH19_01595 [QXU42323.1]
  KYH19_24030 [QXU42011.1]
  KYH19_03485 [QXU42678.1]
  KYH19_18365 [QXU40943.1]
  KYH19_18830 [QXU41031.1]
  KYH19_05560 [QXU43061.1]
GT4
  KYH19_01600 [QXU42324.1]
  KYH19_22330 [QXU41705.1]
  KYH19_01735 [QXU42349.1]
  KYH19_22270 [QXU41693.1]
  KYH19_07935 [QXU43500.1]
  KYH19_22315 [QXU41702.1]
  KYH19_04155 [QXU42800.1]
  KYH19_18810 [QXU41027.1]
  KYH19_01685 [QXU42340.1]
  KYH19_18835 [QXU41032.1]
  KYH19_23730 (BshA) [QXU41952.1]
  KYH19_17790 [QXU40838.1]
  KYH19_01635 [QXU42330.1]
  KYH19_22305 [QXU41700.1]
  KYH19_22295 [QXU41698.1]
  KYH19_17950 [QXU40870.1]
  KYH19_02785 [QXU42543.1]
GT5
  KYH19_03800 [QXU42735.1]
  KYH19_18925 (fragment) [QXU41050.1]
GT11
  KYH19_01710 [QXU42345.1]
GT19
  KYH19_15730 (LpxB) [QXU40451.1]
GT20
  KYH19_06765 [QXU43283.1]
  KYH19_03815 [QXU42738.1]
GT28
  KYH19_01860 (MurG) [QXU42372.1]
GT30
  KYH19_24075 [QXU42020.1]
GT51
  KYH19_02320 (MtgA) [QXU42459.1]
  KYH19_20640 [QXU41380.1]
  KYH19_06540 (PbpC) [QXU43240.1]
  KYH19_17280 [QXU40740.1]
  KYH19_09960 [QXU43883.1]
GT119
  KYH19_02465 (RodA) [QXU42486.1]
  KYH19_01855 [QXU42371.1]
GT130
  KYH19_22190 [QXU41677.1]
GTnc
  KYH19_01620 [QXU42327.1]
  KYH19_01665 [QXU42336.1]
  KYH19_01660 [QXU42335.1]
  KYH19_22285 [QXU41696.1]
  KYH19_18805 [QXU41026.1]
  KYH19_03145 [QXU42613.1]
  KYH19_18820 [QXU41029.1]
  KYH19_01615 [QXU44223.1]
  KYH19_12450 [QXU44313.1]
  KYH19_04030 [QXU44241.1]
PL1
  KYH19_05555 [QXU43060.1]
  KYH19_10965 [QXU44075.1]
PL9
  KYH19_04115 [QXU42793.1]
PL10
  KYH19_21550 (PelA) [QXU41556.1]
PL11
  KYH19_13075 [QXU39955.1]
PL42
  KYH19_05705 [QXU43087.1]
CE4
  KYH19_15825 (fragment) [QXU40467.1]
CE6
  KYH19_01000 [QXU42211.1]
CE8
  KYH19_21535 [QXU41553.1]
  KYH19_21595 [QXU41565.1]
CE9
  KYH19_22640 (NagA) [QXU41754.1]
CE11
  KYH19_20170 [QXU41289.1]
CE12
  KYH19_13070 [QXU39954.1]
  KYH19_13065 [QXU39953.1]
  KYH19_21590 [QXU41564.1]
  KYH19_13095 [QXU44321.1]
CE14
  KYH19_13615 (Bshb1) [QXU40056.1]
CE19
  KYH19_10910 [QXU44065.1]
CE20
  KYH19_05795 [QXU43102.1]
  KYH19_01075 [QXU42226.1]
  KYH19_05310 [QXU43016.1]
  KYH19_07465 [QXU43412.1]
  KYH19_10935 [QXU44070.1]
CBM1
  KYH19_12760 [QXU39895.1]
CBM6
  KYH19_11725 [QXU39699.1]
CBM13
  KYH19_12710 [QXU39887.1]
CBM32
  KYH19_23400 [QXU41889.1]
  KYH19_23360 [QXU44397.1]
CBM48+GH13
  KYH19_14985 (TreZ) [QXU40310.1]
  KYH19_02055 (GlgB) [QXU42408.1]
CBM50+CBM50+CBM50+CBM50+CBM50
  KYH19_05955 [QXU43133.1]
CBM66
  KYH19_05800 [QXU43103.1]
CBM67+GH78
  KYH19_11280 [QXU44133.1]